L-homocysteine biosynthesis in Dothistroma septosporum NZE10

Class: Amino-acid biosynthesis. Proteins placed by automatic annotation (unreviewed entries).

Sub-pathway: L-homocysteine from S-adenosyl-L-homocysteine
Step 1 of 1: adenosylhomocysteinase (EC 3.13.2.1). Genes: DOTSEDRAFT_67895 (N1Q3G2)
  S-adenosyl-L-homocysteine + H2O = L-homocysteine + adenosine [RHEA:21708]
